Gut microbiome atlas model msp_0870: Reactions with no subsystem (part 2 of 3)
Organism: unclassified Barnesiellaceae (metagenomic species pangenome msp_0870)
485 reactions.

160. 1-hexadecanoyl-sn-glycerol 3-phosphate O-acyltransferase (n-C16:0), EC 2.3.1.51
   Palmitoyl-ACP + 1-hexadecanoyl-sn-glycerol 3-phosphate => ACP + 1,2-dihexadecanoyl-sn-glycerol 3-phosphate  (cytosol)

161. Lysophospholipase L1 (2-acylglycerophosphotidate, n-C16:0) (periplasm), EC 3.1.1.5
   H2O + 1-hexadecanoyl-sn-glycerol 3-phosphate => H+ + Glycerol-3-phosphate + Palmitate  (cytosol)

162. glycerol-3-phosphate acyltransferase (C16:1), EC 2.3.1.15
   Glycerol-3-phosphate + Hexadecenoyl-ACP => ACP + 1-hexadec-9-enoyl-sn-glycerol 3-phosphate  (cytosol)

163. 1-hexadec-7-enoyl-sn-glycerol 3-phosphate O-acyltransferase (n-C16:1), EC 2.3.1.51
   Hexadecenoyl-ACP + 1-hexadec-9-enoyl-sn-glycerol 3-phosphate => ACP + 1,2-dihexadec-9-enoyl-sn-glycerol 3-phosphate  (cytosol)

164. Lysophospholipase L1 (2-acylglycerophosphotidate, n-C16:1) (periplasm), EC 3.1.1.5
   H2O + 1-hexadec-9-enoyl-sn-glycerol 3-phosphate => H+ + Glycerol-3-phosphate + hexadecenoate  (cytosol)

165. glycerol-3-phosphate acyltransferase (C18:0), EC 2.3.1.15
   Glycerol-3-phosphate + Octadecanoyl-ACP => ACP + 1-octadecanoyl-sn-glycerol 3-phosphate  (cytosol)

166. 1-octadecanoyl-sn-glycerol 3-phosphate O-acyltransferase (n-C18:0), EC 2.3.1.51
   Octadecanoyl-ACP + 1-octadecanoyl-sn-glycerol 3-phosphate => ACP + 1,2-dioctadecanoyl-sn-glycerol 3-phosphate  (cytosol)

167. Lysophospholipase L1 (2-acylglycerophosphotidate, n-C18:0) (periplasm), EC 3.1.1.5
   H2O + 1-octadecanoyl-sn-glycerol 3-phosphate => H+ + Glycerol-3-phosphate + ocdca  (cytosol)

168. palmitoyl-glycerol-3-phosphate O-acyltransferase, EC 2.3.1.15
   Glycerol-3-phosphate + Palmitoyl-CoA => CoA + 1-hexadecanoyl-sn-glycerol 3-phosphate  (cytosol)

169. palmitoyl-1-acylglycerol-3-phosphate O-acyltransferase, EC 2.3.1.51
   Palmitoyl-CoA + 1-hexadecanoyl-sn-glycerol 3-phosphate => CoA + 1,2-dihexadecanoyl-sn-glycerol 3-phosphate  (cytosol)

170. myristoyl-glycerol-3-phosphate O-acyltransferase, EC 2.3.1.15
   Glycerol-3-phosphate + Myristoyl-CoA => CoA + 1-tetradecanoyl-sn-glycerol 3-phosphate  (cytosol)

171. myristoyl-1-acylglycerol-3-phosphate O-acyltransferase, EC 2.3.1.51
   Myristoyl-CoA + 1-tetradecanoyl-sn-glycerol 3-phosphate => CoA + 1,2-ditetradecanoyl-sn-glycerol 3-phosphate  (cytosol)

172. Lysophospholipase L1 (2-acylglycerophosphotidate, n-C14:1) (periplasm), EC 3.1.1.5
   H2O + 1-tetradec-7-enoyl-sn-glycerol 3-phosphate => H+ + Glycerol-3-phosphate + tetradecenoate  (cytosol)

173. fatty-acid-CoA ligase (tetradecenoate transport via vectoral Co-A coupling), EC 6.2.1.3
   ATP + CoA + H+ + tetradecenoate => PPi + AMP + Tetradecenoyl-CoA  (cytosol)

174. 1-tetradecanoyl-sn-glycerol 3-phosphate O-acyltransferase (n-C12:0), EC 2.3.1.51
   Dodecanoyl-ACP + 1-dodecanoyl-sn-glycerol 3-phosphate => ACP + 1,2-didodecanoyl-sn-glycerol 3-phosphate  (cytosol)

175. Lysophospholipase L1 (2-acylglycerophosphotidate, n-C12:0) (periplasm), EC 3.1.1.5
   H2O + 1-dodecanoyl-sn-glycerol 3-phosphate => H+ + Glycerol-3-phosphate + ddca  (cytosol)

176. fatty-acid-CoA ligase (dodecanoate transport via vectoral Co-A coupling), EC 6.2.1.3
   ATP + CoA + H+ + ddca => PPi + AMP + Lauroyl-CoA  (cytosol)

177. Glycerone phosphate phosphohydrolase (alkaline optimum), EC 3.1.3.1
   H2O + Glycerone-phosphate => Phosphate + H+ + Glycerone  (cytosol)

178. Dethiobiotin:sulfur sulfurtransferase, EC 2.8.1.6
   2 S + Dethiobiotin => BIOT + H2S  (cytosol)

179. Biotin:apo-[acetyl-CoA:carbondioxide ligase (ADP-forming)] ligase, EC 6.3.4.15
   ATP + H+ + BIOT + Apo-[acetyl-CoA carboxylase] => PPi + AMP + Holo-[acetyl-CoA carboxylase]  (cytosol)

180. protein N6-(octanoyl)lysine:sulfur sulfurtransferase, EC 2.8.1.8
   2 S-Adenosyl-L-methionine + 2 H2S + Protein N6-(octanoyl)lysine => 2 L-Methionine + 2 5'-Deoxyadenosine + Protein N6-(lipoyl)lysine  (cytosol)

181. Formate acetyltransferase-glycine, EC 1.97.1.4
   S-Adenosyl-L-methionine + Dihydroflavodoxin + [Formate C-acetyltransferase]-glycine <=> L-Methionine + 5'-Deoxyadenosine + Flavodoxin semiquinone + [Formate C-acetyltransferase]-glycin-2-yl radical  (cytosol)

182. L-methionine:thioredoxin-disulfide S-oxidoreductase, EC 1.8.4.11, 1.8.4.13
   H2O + L-Methionine + trdox <=> trdrd + L-Methionine (S)-S-oxide  (cytosol)

183. APSPTi, EC 1.8.4.10
   APS + trdrd => AMP + Sulfite + trdox  (cytosol)

184. peptide-L-methionine:thioredoxin-disulfide S-oxidoreductase, EC 1.8.4.11
   H2O + trdox + Peptide-L-methionine <=> trdrd + Peptide-L-methionine (S)-S-oxide  (cytosol)

185. cysteine synthase (Thiosulfate), EC 4.2.99.8, 2.5.1.47, 2.5.1.49
   H2S2O3 + O-Acetyl-L-serine + trdrd => Acetate + Sulfite + L-Cysteine + trdox  (cytosol)

186. thiazole phosphate synthesis (xylulose 5-phosphate), yeast-specific
   Glycine + H+ + L-Cysteine + D-Xylulose5-phosphate + O-Acetyl-L-homoserine => 3 H2O + CO2 + NH3 + Pyruvate + Acetate + GABA + 4-Methyl-5--2-phosphoethyl-thiazole  (cytosol)

187. peptide-methionine:thioredoxin-disulfide S-oxidoreductase, EC 1.8.4.12
   H2O + trdox + Peptide-L-methionine <=> trdrd + Peptide-L-methionine (R)-S-oxide  (cytosol)

188. 2'-Deoxyribonucleoside diphosphate:oxidized-thioredoxin, EC 1.17.4.1
   trdrd + Ribonucleoside diphosphate => H2O + 2'-Deoxyribonucleoside diphosphate + trdox  (cytosol)

189. 2'-Deoxyribonucleoside triphosphate:oxydized-thioredoxin, EC 1.17.4.2
   Ribonucleoside triphosphate + trdrd => H2O + 2'-Deoxyribonucleoside triphosphate + trdox  (cytosol)

190. sn-Glycero-3-phospho-1-inositol glycerophosphohydrolase, EC 3.1.4.44, 3.1.4.46
   H2O + sn-glycero-3-Phospho-1-inositol => Glycerol-3-phosphate + L-Inositol  (cytosol)

191. 5-Methyltetrahyfrofolate:(acceptor) oxidoreductase, EC 1.5.1.20, 1.7.99.5
   5-10-Methylenetetrahydrofolate + FADH2 <=> FAD + 5-Methyltetrahydrofolate  (cytosol)

192. S-(5-deoxy-D-ribos-5-yl)-L-homocysteine homocysteine-lyase, EC 4.4.1.21
   H2O + S-Ribosylhomocysteine => D-Ribose + Homocysteine  (cytosol)

193. N-D-ribosylpurine ribohydrolase, EC 3.2.2.1
   H2O + Nebularine <=> D-Ribose + Purine  (cytosol)

194. Purine nucleoside:orthophosphate ribosyltransferase, EC 2.4.2.1
   Phosphate + H+ + Nebularine <=> Purine + Ribose 1-phosphate  (cytosol)

195. Pyrimidine-nucleoside:orthophosphate alpha-D-ribosyltransferase, EC 2.4.2.2
   Phosphate + N-D-Ribosylpyrimidine <=> Pyrimidine + Ribose 1-phosphate  (cytosol)

196. Lactose 6-phosphate galactohydrolase, EC 3.2.1.23
   H2O + Lactose-6-phosphate => Phosphate + H+ + LACT  (cytosol)

197. Lactose galactohydrolase, EC 3.2.1.108, 3.2.1.23
   H2O + LACT => D-Glucose + Galactose  (cytosol)

198. xylose isomerase, EC 5.3.1.5
   D-Glucose <=> D-Fructose  (cytosol)

199. ATP:D-fructose 6-phosphotransferase, EC 2.7.1.1, 2.7.1.4
   ATP + D-Fructose => ADP + D-fructose-6-phosphate  (cytosol)

200. Amylomaltase (maltohexaose), EC 2.4.1.25
   Maltose + Maltohexaose <=> D-Glucose + Maltoheptaose  (cytosol)

201. Glucokinase, EC 2.7.1.2
   ATP + D-Glucose => ADP + beta-D-Glucose 6-phosphate  (cytosol)

202. beta-glucosidase (methyl-alpha-D-glucoside), EC 3.2.1.21
   H2O + alpha-Methyl-D-glucoside <=> D-Glucose + Methanol  (cytosol)

203. beta-glucosidase, EC 3.2.1.21
   H2O + beta-Methylglucoside <=> D-Glucose + Methanol  (cytosol)

204. Protein-L-glutamate-O4-methyl-ester acylhydrolase, EC 3.1.1.61
   H2O + Protein glutamate methyl ester <=> H+ + Methanol + Protein glutamate  (cytosol)

205. S-Adenosyl-L-methionine:protein-L-glutamate O-methyltransferase, EC 2.1.1.80
   S-Adenosyl-L-methionine + Protein glutamate => S-Adenosyl-homocysteine + Protein glutamate methyl ester  (cytosol)

206. uroporphyrinogen methyltransferase, EC 2.1.1.107
   2 S-Adenosyl-L-methionine + UroporphyrinogenIII <=> 2 S-Adenosyl-homocysteine + 4 H+ + Sirohydrochlorin  (cytosol)

207. sirohydrochlorin ferrochelatase
   Fe2+ + Sirohydrochlorin <=> 2 H+ + Siroheme  (cytosol)

208. aldose-1-epimerase, EC 5.1.3.3
   beta D-Galactose <=> Galactose  (cytosol)

209. Dihydrolipoamide:NAD+ oxidoreductase, EC 1.8.1.4
   NAD + Dihydrolipoamide <=> NADH + H+ + Lipoamide  (cytosol)

210. Isomaltose 6-alpha-D-glucanohydrolase, EC 3.2.1.10
   H2O + Brachiose => 2 D-Glucose  (cytosol)

211. N-Acyl-O-acetylneuraminate O-acetylesterase, EC 3.1.1.53
   H2O + N-Acetyl-O-acetylneuraminate => Acetate + H+ + Neu5Ac  (cytosol)

212. Pyrimidine-5'-nucleotide phosphoribo(deoxyribo)hydrolase, EC 3.2.2.10
   H2O + Pyrimidine 5'-nucleotide => 3 H+ + ribose-5-phosphate + Pyrimidine  (cytosol)

213. D-Sedoheptulose-7-phosphate:thiamin diphosphate, EC 2.2.1.1
   TPP + Sedoheptulose7-phosphate <=> ribose-5-phosphate + 2-(1,2-Dihydroxyethyl)-TPP  (cytosol)

214. D-xylulose-5-phosphate:thiamin diphosphate, EC 2.2.1.1, 2.2.1.3
   TPP + D-Xylulose5-phosphate <=> Glyceraldehyde3-phosphate + 2-(1,2-Dihydroxyethyl)-TPP  (cytosol)

215. Shikimate:NADP+ 5-oxidoreductase, EC 1.1.1.25
   NADPH + H+ + 5-Dehydroshikimate => NADP + Shikimate  (cytosol)

216. 5alpha-cholestan-3-one:NADP+ delta7-oxidoreductase, EC 1.3.1.22
   NADPH + H+ + Cholestenone => NADP + 5alpha-Cholestan-3-one  (cytosol)

217. 2-Acyl-sn-glycero-3-phosphocholine acylhydrolase, EC 3.1.1.5
   H2O + 3-Lysolecithin => Carboxylic acid + H+ + Glycerophosphocholine  (cytosol)

218. D-O-Phosphoserine phosphohydrolase, EC 3.1.3.3
   H2O + D-O-Phosphoserine => Phosphate + H+ + D-Serine  (cytosol)

219. 2-Propyn-1-al:NAD+ oxidoreductase, EC 1.2.1.3
   H2O + NAD + 2-Propyn-1-al => NADH + 2 H+ + Propynoate  (cytosol)

220. dTDPglucose 4-epimerase, EC 5.1.3.2
   dTDPglucose <=> dTDP-galactose  (cytosol)

221. 3'-Ribonucleotide phosphohydrolase, EC 3.1.3.6
   H2O + 3'-Ribonucleotide => Phosphate + H+ + Ribonucleoside  (cytosol)

222. Nucleoside-2',3'-cyclic-phosphate 3'-nucleotidohydrolase, EC 3.1.4.16
   H2O + 2',3'-Cyclic nucleotide => Nucleoside 3'-phosphate  (cytosol)

223. Galactosylglycerol galactohydrolase, EC 3.2.1.23
   H2O + Galactosylglycerol => Glycerol + Galactose  (cytosol)

224. Digalactosylceramide galactohydrolase, EC 3.2.1.22
   H2O + Digalactosylceramide => Galactose + Cerebroside  (cytosol)

225. L-Glutaminyl-peptide gamma-gluramyltransferase (cyclizing), EC 2.3.2.5
   H+ + L-Glutaminyl-peptide => NH3 + 5-Oxoprolyl-peptide  (cytosol)

226. O-Succinylbenzoyl-CoA 1,4-dihydroxy-2-naphthoate-lyase, EC 4.1.3.36
   Succinylbenzoyl-CoA => CoA + 1-4-Dihydroxy-2-naphthoate  (cytosol)

227. Trihexosylceramide N-acetylhexosaminohydrolase, EC 3.2.1.52
   H2O + Globoside => N-Acetyl-D-chondrosamine + Trihexosylceramide  (cytosol)

228. 3-Phospho-D-erythronate hydro-lyase, EC 4.2.1.11
   3-Phospho-D-erythronate <=> H2O + Phosphoenol-4-deoxy-3-tetrulosonate  (cytosol)

229. Glycodeoxycholate amidohydrolase, EC 3.5.1.24
   H2O + Glycodeoxycholate <=> Glycine + Deoxycholate  (cytosol)

230. Taurodeoxycholate amidohydrolase, EC 3.5.1.24
   H2O + Taurodeoxycholate <=> Taurine + Deoxycholate  (cytosol)

231. 1-(1-Alkenyl)-sn-glycero-3-phosphocholine acylhydrolase, EC 3.1.1.5
   H2O + 1-Alkenylglycerophosphocholine => H+ + Glycerophosphocholine + Alkenate  (cytosol)

232. UDPgalactose:beta-D-galactosyl-1,4-N-acetyl-D-glucosamine, EC 2.4.1.87
   UDP-galactose + N-Acetyllactosamine <=> UDP + alpha-D-Galactosyl-1,3-beta-D-galactosyl-1,4-N-acetyl-D-glucosamine  (cytosol)

233. UDPgalactose:beta-D-galactosyl-beta-1,4-N-acetyl-D-glucosaminyl-, EC 2.4.1.87
   UDP-galactose + beta-D-Galactosyl-beta-1,4-N-acetyl-D-glucosaminylglycopeptide <=> UDP + alpha-D-Galactosyl-1,3-D-galactosylbeta-1,4-N-acetyglucosaminyl- glycopeptide  (cytosol)

234. ATP:L-methione S-adenosyltransferase, EC 2.5.1.6
   H2O + ATP + Selenomethionine <=> Phosphate + PPi + Se-Adenosylselenomethionine  (cytosol)

235. dTDP-6-deoxy-L-mannose:NADP+ 4-oxidoreductase, EC 1.1.1.133
   NADPH + H+ + GDP-4-oxo-L-rhamnose => NADP + GDP-L-rhamnose  (cytosol)

236. rxn03282, EC 1.1.1.1
   NAD + 5beta-Cholestane-3alpha,7alpha,26-triol <=> NADH + H+ + 3alpha,7alpha-Dihydroxy-5beta-cholestan-26-al  (cytosol)

237. 3alpha,7alpha-Dihydroxy-5beta-cholestan-26-al:NAD+ oxidoreductase, EC 1.2.1.3
   H2O + NAD + 3alpha,7alpha-Dihydroxy-5beta-cholestan-26-al => NADH + 2 H+ + 3alpha,7alpha-Dihydroxy-5beta-cholestanate  (cytosol)

238. Bilirubin beta-diglucuronide glucuronosohydrolase, EC 3.2.1.31
   2 H2O + 4 H+ + Bilirubin-bisglucuronoside => 2 Glucuronate + D-Urobilinogen  (cytosol)

239. Bilirubin beta-diglucuronide glucuronosohydrolase, EC 1.-.-.-, 3.2.1.31
   2 H2O + 6 H+ + Bilirubin-bisglucuronoside + Donor <=> 2 Glucuronate + D-Urobilinogen + Oxidized donor  (cytosol)

240. Undecaprenyl-diphospho-N-acetylmuramoyl-(N-acetylglucosamine)-, EC 6.3.1.2
   ATP + NH3 + Undecaprenyl-diphospho-N-acetylmuramoyl--N-acetylglucosamine-L-ala-D-glu-meso-2-6-diaminopimeloyl-D-ala-D-ala => ADP + Phosphate + H+ + Undecaprenyl-diphospho-N-acetylmuramoyl-(N-acetylglucosamine)-L-alanyl-D-glutaminyl-meso-2,6-diaminopimeloyl-D-alanyl-D-alanine  (cytosol)

241. Gal-beta1->3GalNAc-beta1->4Gal-beta1->4Glc-beta1->1'Cer, EC 3.2.1.23
   H2O + GA1 => Galactose + GA2  (cytosol)

242. beta-D-Galactosyl-1,4-beta-D-glucosylceramide, EC 3.2.1.52
   H2O + GA2 => N-Acetyl-D-chondrosamine + LacCer  (cytosol)

243. Acylneuraminyl hydrolase, EC 3.2.1.18
   H2O + GQ1 => Neu5Ac + GT1b  (cytosol)

244. rxn03467, EC 3.2.1.18
   H2O + GT1b => Neu5Ac + GD1b  (cytosol)

245. rxn03548, EC 1.1.1.1
   trans-3-Chloro-2-propene-1-ol => 2 H+ + 3-Chloroallyl aldehyde  (cytosol)

246. ADPglucose:sn-glycerol-3-phosphate 2-beta-D-glucosyltransferase, EC 1.2.1.3
   H2O + 3-Chloroallyl aldehyde => 3 H+ + cis-3-Chloroacrylic acid  (cytosol)

247. rxn03549, EC 1.1.1.1
   cis-3-Chloro-2-propene-1-ol => 2 H+ + 3-Chloroallyl aldehyde  (cytosol)

248. 2-Hydroxy-5-methyl-cis,cis-muconic semialdehyde formylhydrolase, EC 3.7.1.9
   H2O + 2-Hydroxy-5-methyl-cis,cis-muconic semialdehyde => Formate + H+ + 2-Oxohex-trans-4-enoate  (cytosol)

249. Formyl-L-methionyl peptide amidohydrolase, EC 3.5.1.88
   H2O + Formyl-L-methionyl peptide <=> Formate + H+ + Methionyl peptide  (cytosol)

250. beta-D-Galactopyranosyl-(13)-N-acetyl-D-hexosamine:phosphate, EC 2.4.1.211
   Phosphate + H+ + Lacto-N-biose <=> N-Acetyl-D-glucosamine + D-Galactose 1-phosphate  (cytosol)

251. ATP:N-acetyl-D-glucosamine 1-phosphotransferase, EC 2.7.1.162
   ATP + N-Acetyl-D-glucosamine <=> ADP + N-Acetyl-D-glucosamine1-phosphate  (cytosol)

252. N-acetyl-D-glucosamine 1-phosphatase (periplasm), EC 3.1.3.10
   H2O + N-Acetyl-D-glucosamine1-phosphate => Phosphate + H+ + N-Acetyl-D-glucosamine  (cytosol)

253. D-galactose 1-phosphatase, EC 3.1.3.10
   H2O + D-Galactose 1-phosphate => Phosphate + H+ + Galactose  (cytosol)

254. L-serine:NADP+ 3-oxidoreductase, EC 1.1.1.276
   NADPH + H+ + 2-Aminomalonate semialdehyde => NADP + L-Serine  (cytosol)

255. Phosphatidylserine syntase (Ecoli), EC 2.7.8.8
   L-Serine + CDP-diacylglycerol => CMP + phosphatidylserine (Ecoli)  (cytosol)

256. Phosphatidylserine decarboxylase (Ecoli), EC 4.1.1.65
   H+ + phosphatidylserine (Ecoli) => CO2 + Phosphatidylethanolamine (Ecoli)  (cytosol)

257. rxn04866, EC 1.1.1.271
   NADPH + H+ + GDP-4-keto-6-L-deoxygalactose => NADP + GDP-L-fucose  (cytosol)

258. di-trans,poly-cis-decaprenyl-diphosphate:isopentenyl-diphosphate, EC 2.5.1.31
   Isopentenyldiphosphate + all trans Decaprenyl diphosphate => PPi + Bactoprenyl diphosphate  (cytosol)

259. murein polymerizing transglycosylase 2 (three linked units)
   Undecaprenyl-diphospho-N-acetylmuramoyl--N-acetylglucosamine-L-ala-D-glu-meso-2-6-diaminopimeloyl-D-ala-D-ala + two linked disacharide pentapeptide murein units (uncrosslinked, middle of chain) <=> Bactoprenyl diphosphate + three linked disacharide pentapeptide murein units (uncrosslinked, middle of chain)  (cytosol)

260. murein crosslinking transpeptidase 1A:(A2pm->D-ala) (periplasm)
   three linked disacharide pentapeptide murein units (uncrosslinked, middle of chain) <=> 2 D-Alanine + three disacharide linked murein units (pentapeptide crosslinked tetrapeptide (A2pm->D-ala) tetrapeptide corsslinked tetrapeptide (A2pm->D-ala)) (middle of chain)  (cytosol)

261. murein D,D-carboxypeptidase (murein5px4p) (periplasm), EC 3.4.16.4
   H2O + two disacharide linked murein units, pentapeptide crosslinked tetrapeptide (A2pm->D-ala) (middle of chain) <=> D-Alanine + two disacharide linked murein units, tetrapeptide corsslinked tetrapeptide (A2pm->D-ala) (middle of chain)  (cytosol)

262. murein D,D-carboxypeptidase (murein5px4px4p) (periplasm), EC 3.4.16.4
   H2O + three disacharide linked murein units (pentapeptide crosslinked tetrapeptide (A2pm->D-ala) tetrapeptide corsslinked tetrapeptide (A2pm->D-ala)) (middle of chain) <=> D-Alanine + three disacharide linked murein units (tetrapeptide crosslinked tetrapeptide (A2pm->D-ala) & tetrapeptide corsslinked tetrapeptide (A2pm->D-ala)) (middle of chain)  (cytosol)

263. murein D,D-carboxypeptidase (murein5p5p) (periplasm), EC 3.4.16.4
   H2O + two linked disacharide pentapeptide murein units (uncrosslinked, middle of chain) <=> D-Alanine + two linked disacharide pentapeptide and tetrapeptide murein units (uncrosslinked, middle of chain)  (cytosol)

264. murein D,D-carboxypeptidase (murein5p4p) (periplasm), EC 3.4.16.4
   H2O + two linked disacharide pentapeptide and tetrapeptide murein units (uncrosslinked, middle of chain) <=> D-Alanine + two linked disacharide tetrapeptide murein units (uncrosslinked, middle of chain)  (cytosol)

265. murein D,D-carboxypeptidase (murein5p3p) (periplasm), EC 3.4.16.4
   H2O + two linked disacharide pentapeptide and tripeptide murein units (uncrosslinked, middle of chain) <=> D-Alanine + two linked disacharide tetrapeptide and tripeptide murein units (uncrosslinked, middle of chain)  (cytosol)

266. murein L,D-carboxypeptidase (murein4p4p) (periplasm), EC 3.4.17.13
   H2O + two linked disacharide tetrapeptide murein units (uncrosslinked, middle of chain) <=> D-Alanine + two linked disacharide tetrapeptide and tripeptide murein units (uncrosslinked, middle of chain)  (cytosol)

267. murein L,D-carboxypeptidase (murein4p3p) (periplasm), EC 3.4.17.13
   H2O + two linked disacharide tetrapeptide and tripeptide murein units (uncrosslinked, middle of chain) <=> D-Alanine + two linked disacharide tripeptide murein units (uncrosslinked, middle of chain)  (cytosol)

268. murein D,D-endopeptidase (murein5px4p) (periplasm)
   H2O + two disacharide linked murein units, pentapeptide crosslinked tetrapeptide (A2pm->D-ala) (middle of chain) <=> two linked disacharide pentapeptide and tetrapeptide murein units (uncrosslinked, middle of chain)  (cytosol)

269. 5'-ribonucleotide phosphohydrolase, EC 3.1.3.5
   H2O + 5'-Ribonucleotide => Phosphate + H+ + Ribonucleoside  (cytosol)

270. Chloride:hydrogen-peroxide oxidoreductase, EC 1.11.1.10
   H2O2 + 2 Cl- + 2 RH <=> 2 H2O + 2 RCl  (cytosol)

271. chloride:hydrogen-peroxide oxidoreductase, EC 1.11.1.10
   H2O2 + Cl- + RH <=> 2 H2O + RCl  (cytosol)

272. rxn05778, EC 1.4.1.1, 1.4.1.2, 1.4.1.3, 1.4.1.4, 1.4.1.5, 1.4.1.7, 1.4.1.8, 1.4.1.9, 1.4.1.10, 1.4.1.12, 1.4.1.15, 1.4.1.19, 1.4.1.20
   NADH + NH3 + 2-Oxo acid => H2O + NAD + alpha-Amino acid  (cytosol)

273. rxn05779, EC 1.4.1.1, 1.4.1.2, 1.4.1.3, 1.4.1.4, 1.4.1.5, 1.4.1.7, 1.4.1.8, 1.4.1.9, 1.4.1.10, 1.4.1.12, 1.4.1.15, 1.4.1.19, 1.4.1.20
   NADPH + NH3 + 2-Oxo acid => H2O + NADP + alpha-Amino acid  (cytosol)

274. Aldehyde:NAD+ oxidoreductase, EC 1.2.1.3
   H2O + NAD + RCHO => NADH + Carboxylic acid + 2 H+  (cytosol)

275. 3-Acylpyruvate acylhydrolase, EC 3.7.1.5
   H2O + 3-Acylpyruvate => Pyruvate + Carboxylic acid + H+  (cytosol)

276. Secondary_alcohol:NAD+ oxidoreductase, EC 1.1.1.1
   NADH + H+ + Ketone => NAD + Secondary alcohol  (cytosol)

277. Orthophosphoric-monoester phosphohydrolase (alkaline optimum), EC 3.1.3.1, 3.1.3.2
   H2O + Phosphate monoester => Phosphate + Alcohol + H+  (cytosol)

278. Dethiobiotin:sulfur sulfurtransferase, EC 2.8.1.6
   2 S-Adenosyl-L-methionine + S + Dethiobiotin => 2 L-Methionine + BIOT + 2 5'-Deoxyadenosine  (cytosol)

279. L-Histidinal:NAD+ oxidoreductase, EC 1.1.1.23
   2 NADH + H+ + L-Histidine => H2O + 2 NAD + L-Histidinal  (cytosol)

280. 2-Lysophosphatidylcholine acylhydrolase, EC 3.1.1.5
   2 H2O + Lecithin => 2 Carboxylic acid + 2 H+ + Glycerophosphocholine  (cytosol)

281. triacylglycerol acylhydrolase, EC 3.1.1.3, 3.1.1.34, 3.1.1.79
   H2O + Triglyceride => Carboxylic acid + H+ + 1,2-Diacyl-sn-glycerol  (cytosol)

282. 1,2-Diacyl-sn-glycerol acylhydrolase, EC 3.1.1.3
   H2O + 1,2-Diacyl-sn-glycerol => Carboxylic acid + H+ + 2-Glyceride  (cytosol)

283. Glycerol-ester acylhydrolase, EC 3.1.1.23
   H2O + 2-Glyceride => Carboxylic acid + H+ + Glycerol  (cytosol)

284. acyl-[acyl-carrier-protein]:NAD+ oxidoreductase, EC 1.3.1.9
   NADH + H+ + trans-2,3-Dehydroacyl-[acyl-carrier protein] => NAD + Acyl-[acyl-carrier protein]  (cytosol)

285. Acyl-[acyl-carrier protein]:NADP+ oxidoreductase (A-specific), EC 1.3.1.10, 1.3.1.39
   NADPH + H+ + trans-2,3-Dehydroacyl-[acyl-carrier protein] => NADP + Acyl-[acyl-carrier protein]  (cytosol)

286. NADH:ubiquinone oxidoreductase, EC 1.6.5.3
   NADH + H+ + Q => NAD + QH2  (cytosol)

287. Protein-tyrosine-phosphate phosphohydrolase, EC 3.1.3.48
   H2O + Protein tyrosine phosphate => Phosphate + H+ + Protein tyrosine  (cytosol)

288. ATP:protein-L-histidine N(pi)-phosphotransferase, EC 2.7.13.1
   ADP + H+ + Protein N-pros-phosphohistidine => ATP + Protein histidine  (cytosol)

289. UDPgalactose:beta-D-galactosyl-1,4-N-acetyl-D-glucosaminide, EC 2.4.1.87
   UDP-galactose + beta-D-Galactosyl-1,4-N-acetyl-D-glucosaminyl-R <=> UDP + alpha-D-Galactosyl-1,3-beta-D-galactosyl-1,4-N-acetyl-D- glucosaminyl-R  (cytosol)

290. rxn06285, EC 2.1.1.72
   S-Adenosyl-L-methionine + DNA adenine => S-Adenosyl-homocysteine + H+ + DNA 6-methylaminopurine  (cytosol)

291. S-Adenosyl-L-methionine:DNA-cytosine N-methyltransferase, EC 2.1.1.113
   S-Adenosyl-L-methionine + DNA cytosine => S-Adenosyl-homocysteine + H+ + DNA N4-methylcytosine  (cytosol)

292. tRNA-uridine uracilmutase, EC 5.4.99.12
   tRNA uridine => tRNA pseudouridine  (cytosol)

293. alpha-L-fucoside fucohydrolase, EC 3.2.1.51
   H2O + alpha-L-Fucoside => Alcohol + L-Fucose  (cytosol)

294. (3R)-3-Hydroxyacyl-CoA hydro-lyase, EC 4.2.1.17
   (R)-3-Hydroxyacyl-CoA <=> H2O + cis-2,3-Dehydroacyl-CoA  (cytosol)

295. ADP-D-ribosyl-[dinitrogen reductase] ADPribosylhydrolase, EC 3.2.2.24
   H2O + ADP-D-ribosyl-[dinitrogen reductase] <=> ADP-D-ribose + [Dinitrogen reductase]  (cytosol)

296. rxn06394, EC 3.2.1.18
   H2O + GM3 => Neu5Ac + LacCer  (cytosol)

297. tRNA-guanine:queuine tRNA-ribosyltransferase, EC 2.4.2.29
   Base Q + tRNA guanine => H+ + Guanine + tRNA queuine  (cytosol)

298. (S)-2-haloacid halidohydrolase, EC 3.8.1.2, 3.8.1.10
   H2O + (S)-2-Haloacid <=> 2 H+ + Halide + (R)-2-Hydroxyacid  (cytosol)

299. Monocarboxylic acid amide amidohydrolase, EC 3.5.1.4
   H2O + Monocarboxylic acid amide => NH3 + Carboxylic acid  (cytosol)

300. NADH:protein-disulfide oxidoreductase, EC 1.8.1.8
   NAD + Protein dithiol => NADH + H+ + Protein disulfide  (cytosol)

301. NADPH:protein-disulfide oxidoreductase, EC 1.8.1.8
   NADP + Protein dithiol <=> NADPH + H+ + Protein disulfide  (cytosol)

302. UDPglucose:poly(glycerol-phosphate) alpha-D-glucosyltransferase, EC 2.4.1.52
   UDP-glucose + (Glycerophosphate)n <=> UDP + alpha-D-Glucosylpoly(glycerol phosphate)  (cytosol)

303. S-(2-Hydroxyacyl)glutathione hydrolase, EC 3.1.2.6
   H2O + S-(2-Hydroxyacyl)glutathione => GSH + 2-Hydroxy carboxylate  (cytosol)

304. Aminoacyl-tRNA aminoacylhydrolase, EC 3.1.1.29
   H2O + N-Substituted aminoacyl-tRNA => H+ + tRNA + N-Substituted amino acid  (cytosol)

305. Digalactosyl-diacylglycerol galactohydrolase, EC 3.2.1.22
   H2O + DGDG => Galactose + MGDG  (cytosol)

306. UDP-N-acetyl-D-glucosamine:N-acetyl-D-glucosaminyl diphosphodolichol, EC 2.4.1.141
   UDP-N-acetylglucosamine + N-Acetyl-D-glucosaminyldiphosphodolichol <=> UDP + Chitobiosyldiphosphodolichol  (cytosol)

307. rxn06760, EC 3.2.1.18
   H2O + GD1a => Neu5Ac + GM1  (cytosol)

308. D-Galactosyl-N-acetyl-D-galactosaminyl-(N-acetylneuraminyl)-D-, EC 3.2.1.23
   H2O + GM1 => Galactose + GM2  (cytosol)

309. rxn06752, EC 3.2.1.18
   H2O + GM2 => Neu5Ac + GA2  (cytosol)

310. Cyanoglycoside glucohydrolase, EC 3.2.1.21
   H2O + Cyanoglycoside => D-Glucose + Cyanohydrin  (cytosol)

311. rxn06889, EC 1.1.1.1
   cis-3-Chloro-2-propene-1-ol => 2 H+ + cis-3-Chloroallyl aldehyde  (cytosol)

312. rxn07056, EC 3.5.1.1, 3.5.1.2, 3.5.1.3, 3.5.1.4, 3.5.1.5, 3.5.1.6, 3.5.1.12, 3.5.1.19, 3.5.1.20, 3.5.1.29, 3.5.1.30, 3.5.1.35, 3.5.1.38, 3.5.1.42, 3.5.1.43, 3.5.1.44
   H2O + Amide => NH3 + Carboxylic acid  (cytosol)

313. rxn07059, EC 3.5.3.5, 3.5.3.6, 3.5.3.9, 3.5.3.12, 3.5.3.13
   NH3 + Amide => H2O + H+ + Amidines  (cytosol)

314. rxn07846, EC 4.6.1.-
   2 GTP <=> 2 PPi + cdiGMP  (cytosol)

315. 3-oxoacyl-[acyl-carrier-protein] reductase (n-C4:0), EC 1.1.1.100
   NADPH + H+ + Acetoacetyl-ACP => NADP + (R)-3-Hydroxyacyl-[acyl-carrier protein]  (cytosol)

316. 3-oxoacyl-[acyl-carrier-protein] synthase (n-C12:1), EC 2.3.1.41
   H+ + Malonyl-acyl-carrierprotein- + cis-dec-3-enoyl-[acyl-carrier protein] => CO2 + ACP + 3-oxo-cis-dodec-5-enoyl-[acyl-carrier protein]  (cytosol)

317. 3-oxoacyl-[acyl-carrier-protein] reductase (n-C12:1), EC 1.1.1.100
   NADPH + H+ + 3-oxo-cis-dodec-5-enoyl-[acyl-carrier protein] => NADP + (R)-3-hydroxy-cis-dodec-5-enoyl-[acyl-carrier protein]  (cytosol)

318. 3-oxoacyl-[acyl-carrier-protein] synthase (n-C18:0), EC 2.3.1.41
   H+ + Malonyl-acyl-carrierprotein- + Palmitoyl-ACP => CO2 + ACP + 3-Oxooctadecanoyl-[acyl-carrier protein]  (cytosol)

319. 3-oxoacyl-[acyl-carrier-protein] reductase (n-C18:0), EC 1.1.1.100
   NADPH + H+ + 3-Oxooctadecanoyl-[acyl-carrier protein] => NADP + R-3-Hydroxyoctadecanoyl-acyl-carrierprotein-  (cytosol)

320. 4-amino-2-methyl-5-phosphomethylpyrimidine synthetase
   H2O + NAD + AIR => NADH + 2 Formate + 4 H+ + 4-Amino-5-phosphomethyl-2-methylpyrimidine  (cytosol)

321. Biotin synthase, EC 2.8.1.6
   S-Adenosyl-L-methionine + S + Dethiobiotin => L-Methionine + H+ + BIOT + 5'-Deoxyadenosine  (cytosol)

322. diacylglycerol kinase (n-C12:0), EC 2.7.1.107
   ATP + 1,2-Diacyl-sn-glycerol didodecanoyl => ADP + 1,2-didodecanoyl-sn-glycerol 3-phosphate  (cytosol)

323. diacylglycerol kinase (n-C14:0), EC 2.7.1.107
   ATP + 1,2-Diacyl-sn-glycerol ditetradecanoyl => ADP + 1,2-ditetradecanoyl-sn-glycerol 3-phosphate  (cytosol)

324. diacylglycerol kinase (n-C14:1), EC 2.7.1.107
   ATP + 1,2-Diacyl-sn-glycerol ditetradec-7-enoyl => ADP + 1,2-ditetradec-7-enoyl-sn-glycerol 3-phosphate  (cytosol)

325. diacylglycerol kinase (n-C16:0), EC 2.7.1.107
   ATP + 1,2-Diacyl-sn-glycerol dihexadecanoyl => ADP + 1,2-dihexadecanoyl-sn-glycerol 3-phosphate  (cytosol)

326. diacylglycerol kinase (n-C16:1), EC 2.7.1.107
   ATP + 1,2-Diacyl-sn-glycerol dihexadec-9-enoyl => ADP + 1,2-dihexadec-9-enoyl-sn-glycerol 3-phosphate  (cytosol)

327. diacylglycerol kinase (n-C18:0), EC 2.7.1.107
   ATP + 1,2-Diacyl-sn-glycerol dioctadecanoyl => ADP + 1,2-dioctadecanoyl-sn-glycerol 3-phosphate  (cytosol)

328. diacylglycerol kinase (n-C18:1), EC 2.7.1.107
   ATP + 1,2-Diacyl-sn-glycerol dioctadec-11-enoyl => ADP + 1,2-dioctadec-11-enoyl-sn-glycerol 3-phosphate  (cytosol)

329. enoyl-[acyl-carrier-protein] reductase (NADH) (n-C12:1), EC 1.3.1.9
   NADH + H+ + trans-3-cis-5-dodecenoyl-[acyl-carrier protein] => NAD + cis-dodec-5-enoyl-[acyl-carrier protein]  (cytosol)

330. 3-oxoacyl-[acyl-carrier-protein] synthase (n-C14:1), EC 2.3.1.41
   H+ + Malonyl-acyl-carrierprotein- + cis-dodec-5-enoyl-[acyl-carrier protein] => CO2 + ACP + 3-oxo-cis-myristol-7-eoyl-[acyl-carrier protein]  (cytosol)

331. 3-oxoacyl-[acyl-carrier-protein] reductase (n-C14:1), EC 1.1.1.100
   NADPH + H+ + 3-oxo-cis-myristol-7-eoyl-[acyl-carrier protein] => NADP + (R)-3-hydroxy-cis-myristol-7-eoyl-[acyl-carrier protein]  (cytosol)